Organism: Paenibacillus dendrobii. Proteins placed by automatic annotation (unreviewed entries).

Sub-pathway: 2-dehydro-3-deoxy-D-gluconate from pectin
Step 1 of 5: pectinesterase (EC 3.1.1.11). Genes: GRF59_09610 (A0A7X3IIB4)
  [(1->4)-alpha-D-galacturonosyl methyl ester](n) + n H2O = [(1->4)-alpha-D-galacturonosyl](n) + n methanol + n H(+) [RHEA:22380]
Step 4 of 5: 5-dehydro-4-deoxy-D-glucuronate isomerase (EC 5.3.1.17). Genes: kduI (GRF59_08765, A0A7X3IGW6)
  5-dehydro-4-deoxy-D-glucuronate = 3-deoxy-D-glycero-2,5-hexodiulosonate [RHEA:23896]

Pathway: pectin degradation (glycan metabolism) in Paenibacillus dendrobii.
